A KEGG organism pathway
Organism: Adlercreutzia equolifaciens (Prokaryotes > Bacteria > Actinomycetota > Adlercreutzia)
Derived from the reference map by orthology, which does not show that the pathway is active here.

## Genes
  AEQU_1348: choloylglycine hydrolase [K01442; EC 3.5.1.24]
  AEQU_1713: conserved hypothetical protein [K22605; EC 1.1.1.392]

This pathway is Secondary bile acid biosynthesis - Adlercreutzia equolifaciens.
KEGG pathway aeq00121
Class: Metabolism > Lipid metabolism
